Guanine degradation in Parasedimentitalea huanghaiensis

Class: Purine metabolism. Proteins placed by automatic annotation (unreviewed entries).

Sub-pathway: xanthine from guanine
Step 1 of 1: guanine deaminase (EC 3.5.4.3). Genes: guaD (GO984_14380, A0A6L6WI66)
  guanine + H2O + H(+) = xanthine + NH4(+) [RHEA:14665]
